Menaquinone biosynthesis in Nocardia terpenica

Class: Quinol/quinone metabolism. Proteins placed by automatic annotation (unreviewed entries).

Sub-pathway: menaquinol from 1,4-dihydroxy-2-naphthoate
Step 1 of 2: 1,4-dihydroxy-2-naphthoate polyprenyltransferase (EC 2.5.1.74). Genes: menA (AWN90_40325, A0A164KAC3)
  an all-trans-polyprenyl diphosphate + 1,4-dihydroxy-2-naphthoate + H(+) = a 2-demethylmenaquinol + CO2 + diphosphate [RHEA:26478]
Step 2 of 2: demethylmenaquinone methyltransferase (EC 2.1.1.163). Genes: menG (AWN90_39930, A0A164JUE5)
  a 2-demethylmenaquinol + S-adenosyl-L-methionine = a menaquinol + S-adenosyl-L-homocysteine + H(+) [RHEA:42640]

Not placed at a step:
Member: 2-succinyl-5-enolpyruvyl-6-hydroxy-3-cyclohexene-1-carboxylic-acid synthase (EC 2.2.1.9). Genes: menD (AWN90_40250, A0A164JWH4)
  isochorismate + 2-oxoglutarate + H(+) = 5-enolpyruvoyl-6-hydroxy-2-succinyl-cyclohex-3-ene-1-carboxylate + CO2 [RHEA:25593]
Member: 1,4-dihydroxy-2-naphthoyl-CoA synthase (EC 4.1.3.36). Genes: menB (AWN90_40280, A0A164JWP1)
  2-succinylbenzoyl-CoA + H(+) = 1,4-dihydroxy-2-naphthoyl-CoA + H2O [RHEA:26562]
Other members. Genes: AWN90_14865 (A0A164I1T5)
